L-lysine biosynthesis via DAP pathway in Saccharomonospora viridis DSM 43017

Class: Amino-acid biosynthesis. Proteins placed by automatic annotation (unreviewed entries).

Sub-pathway: (S)-tetrahydrodipicolinate from L-aspartate
Step 1 of 4: aspartate kinase (EC 2.7.2.4). Genes: Svir_36380 (C7MQR4)
  L-aspartate + ATP = 4-phospho-L-aspartate + ADP [RHEA:23776]
Step 2 of 4: aspartate-semialdehyde dehydrogenase (EC 1.2.1.11). Genes: asd (Svir_36370, C7MQR3)
  L-aspartate 4-semialdehyde + phosphate + NADP(+) = 4-phospho-L-aspartate + NADPH + H(+) [RHEA:24284]
Step 3 of 4: 4-hydroxy-tetrahydrodipicolinate synthase (EC 4.3.3.7). Genes: dapA (Svir_25250, C7MZF2)
  L-aspartate 4-semialdehyde + pyruvate = (2S,4S)-4-hydroxy-2,3,4,5-tetrahydrodipicolinate + H2O + H(+) [RHEA:34171]
Step 4 of 4: 4-hydroxy-tetrahydrodipicolinate reductase (EC 1.17.1.8). Genes: dapB (Svir_14710, C7MQW5)
  (S)-2,3,4,5-tetrahydrodipicolinate + NAD(+) + H2O = (2S,4S)-4-hydroxy-2,3,4,5-tetrahydrodipicolinate + NADH + H(+) [RHEA:35323]
  (S)-2,3,4,5-tetrahydrodipicolinate + NADP(+) + H2O = (2S,4S)-4-hydroxy-2,3,4,5-tetrahydrodipicolinate + NADPH + H(+) [RHEA:35331]

Sub-pathway: LL-2,6-diaminopimelate from (S)-tetrahydrodipicolinate (succinylase route)
Step 1 of 3: 2,3,4,5-tetrahydropyridine-2,6-dicarboxylate N-succinyltransferase (EC 2.3.1.117). Genes: dapD (Svir_06270, C7MVH9)
  (S)-2,3,4,5-tetrahydrodipicolinate + succinyl-CoA + H2O = (S)-2-succinylamino-6-oxoheptanedioate + CoA [RHEA:17325]

Sub-pathway: DL-2,6-diaminopimelate from LL-2,6-diaminopimelate
Step 1 of 1: diaminopimelate epimerase (EC 5.1.1.7). Genes: dapF (Svir_27640, C7MVB6)
  (2S,6S)-2,6-diaminopimelate = meso-2,6-diaminopimelate [RHEA:15393]

Sub-pathway: L-lysine from DL-2,6-diaminopimelate
Step 1 of 1: diaminopimelate decarboxylase (EC 4.1.1.20). Genes: lysA (Svir_29970, C7MX58)
  meso-2,6-diaminopimelate + H(+) = L-lysine + CO2 [RHEA:15101]
